Erythritol degradation in Jannaschia rubra

Class: Carbohydrate metabolism. Proteins placed by automatic annotation (unreviewed entries).

Member: L-erythrulose-1-phosphate isomerase (EC 5.3.1.33). Genes: tpiA (JAN5088_01851, A0A0M6XSC5)
  L-erythrulose 1-phosphate = D-erythrulose 4-phosphate [RHEA:49588]
